Butanoate metabolism in Halomonas elongata HEK1
Subsystem of EMBL GEMs Halomonas elongata HEK1, a genome-scale metabolic model of Halomonas elongata HEK1. It holds 4 reactions and 3 genes.
The model file names no subsystems; reactions are grouped by the subsystem or pathway that their identifiers have in BiGG, VMH, KEGG or MetaCyc, so a group may be only a fragment of its pathway.

1. R R  butanediol dehydrogenase, EC 1.1.1.4
   NAD+ + R R 2 3 Butanediol <-> H+ + NADH + R Acetoin  (cytosol)
   Genes: WP_013330948.1

2. Acetoin dehydrogenase, EC 1.1.1.303
   NAD+ + R Acetoin -> H+ + NADH + Diacetyl  (cytosol)
   Genes: WP_065240590.1

3. Acetoin dehydrogenase
   NADP+ + R Acetoin -> H+ + NADPH + Diacetyl  (cytosol)
   Genes: WP_065240590.1

4. HCO3 equilibration reaction, EC 4.2.1.1
   CO2 + H2O <-> H+ + Bicarbonate  (cytosol)
   Genes: WP_065241337.1 (can also be spontaneous)

Genes: WP_065240590.1, WP_013330948.1, WP_065241337.1